Organism: Dermatophilus congolensis NCTC13039, genome GCF_900187045.1 (Actinomycetota); 7 of 12 orthologous groups of one pathway present.

- ribA, GTP cyclohydrolase II (COG0807; EC 3.5.4.25): CKV89_RS06195 (WP_197697082.1, 431 aa)
  GTP + 4 H2O = 2,5-diamino-6-hydroxy-4-(5-phosphoribosylamino)-pyrimidine + formate + 2 phosphate + 3 H(+)
- RibD1, Diaminohydroxyphosphoribosylaminopyrimidine deaminase (COG0117; EC 3.5.4.26): CKV89_RS06185 (WP_084441430.1, 385 aa)
  2,5-diamino-6-hydroxy-4-(5-phosphoribosylamino)-pyrimidine + H2O + H(+) = 5-amino-6-(5-phospho-D-ribosylamino)uracil + NH4(+)
- RibD2, 5-amino-6-(5-phosphoribosylamino)uracil reductase (COG1985; EC 1.1.1.193): CKV89_RS06185 (WP_084441430.1, 385 aa)
  5-amino-6-(5-phospho-D-ribitylamino)uracil + NADP(+) = 5-amino-6-(5-phospho-D-ribosylamino)uracil + NADPH + H(+)
- RibB, 3,4-dihydroxy-2-butanone 4-phosphate synthase (COG0108; EC 4.1.99.12): CKV89_RS06195 (WP_197697082.1, 431 aa)
  D-ribulose 5-phosphate = (2S)-2-hydroxy-3-oxobutyl phosphate + formate + H(+)
- RibE, 6,7-dimethyl-8-ribityllumazine synthase (COG0054; EC 2.5.1.78): CKV89_RS06200 (WP_028327950.1, 155 aa)
  (2S)-2-hydroxy-3-oxobutyl phosphate + 5-amino-6-(D-ribitylamino)uracil = 6,7-dimethyl-8-(1-D-ribityl)lumazine + phosphate + 2 H2O + H(+)
- RibC, Riboflavin synthase (COG0307; EC 2.5.1.9): CKV89_RS06190 (WP_084441429.1, 203 aa)
  2 6,7-dimethyl-8-(1-D-ribityl)lumazine + H(+) = 5-amino-6-(D-ribitylamino)uracil + riboflavin
- RibF1, FAD synthase (COG0196; EC 2.7.7.2): CKV89_RS05515 (WP_028326947.1, 327 aa)
  FMN + ATP + H(+) = FAD + diphosphate
Not found in this genome: gch3 (COG2429), ArfB (COG1402), RibCA (COG1731), RifK (COG1339), RibL (COG0615)

Pathway or system: Riboflavin/FAD biosynthesis.
